One subsystem of EMBL GEMs Thermomicrobium roseum DSM 5159, a genome-scale metabolic model of Thermomicrobium roseum DSM 5159: 7 reactions and 9 genes.
The model file names no subsystems; reactions are grouped by the subsystem or pathway that their identifiers have in BiGG, VMH, KEGG or MetaCyc, so a group may be only a fragment of its pathway.

1. Alanine racemase, EC 5.1.1.1
   L-Alanine <-> D-Alanine  (cytosol)
   Genes: WP_012643277.1 or WP_015922135.1

2. L-alanine transaminase, EC 2.6.1.2
   2-Oxoglutarate + L-Alanine <-> L-Glutamate + Pyruvate  (cytosol)
   Genes: WP_012642490.1 or WP_012642561.1

3. Aspartate transaminase, EC 2.6.1.1
   2-Oxoglutarate + L-Aspartate <-> L-Glutamate + Oxaloacetate  (cytosol)
   Genes: WP_012642490.1 or WP_041435779.1

4. E L-alanine-alpha-keto acid aminotransferase, EC 2.6.1.12
   L-Alanine + Oxaloacetate <-> L-Aspartate + Pyruvate  (cytosol)
   Genes: WP_015921991.1

5. L-aspartase, EC 4.3.1.1
   L-Aspartate -> Fumarate + Ammonium  (cytosol)
   Genes: WP_015922416.1

6. Aspartate semialdehyde dehydrogenase  irreversible, EC 1.2.1.11
   4-Phospho-L-aspartate + H+ + Nicotinamide adenine dinucleotide phosphate - reduced -> L-Aspartate 4-semialdehyde + Nicotinamide adenine dinucleotide phosphate + Phosphate  (cytosol)
   Genes: WP_012641773.1

7. L-asparaginase, EC 3.5.1.38
   L-Asparagine + H2O -> L-Aspartate + Ammonium  (cytosol)
   Genes: WP_012643150.1

Subsystem: Alanine and Aspartate Metabolism